Lipoprotein biosynthesis (diacylglyceryl transfer) in Sulfitobacter brevis

Class: Protein modification. Proteins placed by automatic annotation (unreviewed entries).

Member: phosphatidylglycerol--prolipoprotein diacylglyceryl transferase (EC 2.5.1.145). Genes: lgt (SAMN04488523_101226, A0A1I1T6S8)
  L-cysteinyl-[prolipoprotein] + a 1,2-diacyl-sn-glycero-3-phospho-(1'-sn-glycerol) = an S-1,2-diacyl-sn-glyceryl-L-cysteinyl-[prolipoprotein] + sn-glycerol 1-phosphate + H(+) [RHEA:56712]
